# beta-Lactam resistance - Halomonas huangheensis
KEGG pathway hhu01501
Organism: Halomonas huangheensis (Prokaryotes > Bacteria > other Gammaproteobacteria > Halomonas)
Projected from a reference pathway through KEGG orthologs, so not all of it need apply to this organism.
Class: Human Diseases > Drug resistance: antimicrobial

Interactions and regulation (reference wiring, genes placed by orthology)
- Key: -> activation, -| inhibition, => induced expression, =| repressed expression, --- binding, -+- dissociation, ..> indirect effect, -/- lost interaction, ... state change.
- UDPMurNAc(oyl-L-Ala-D-gamma-Glu-L-Lys-D-Ala-D-Ala) -| AR456_13265 [ampR]
- AR456_13265 [ampR] =| AR456_13270 [ampC]
- AR456_04905 [ompF] -> beta-Lactam antibiotics
- beta-Lactam antibiotics -| AR456_03130 [mrcA]; AR456_11805 [mrdA]; AR456_07460 [ftsI]; the complex of AR456_06780 [acrB]/AR456_13340 [acrB] + AR456_06785 [acrA]/AR456_09200 [acrA]/AR456_18100 [acrA] + AR456_18310 [tolC]/AR456_13350 [tolC]
- beta-Lactam antibiotics -> AR456_07905 [ampG]; oppB group (oppB, AR456_02520 [oppA], AR456_02525 [oppA], AR456_02510 [oppC], AR456_02505 [oppF]) (indirect effect)
- oppB group -> AR456_11155 [nagZ] (indirect effect)
- AR456_07905 [ampG] -> AR456_11155 [nagZ] (indirect effect)
- AR456_11155 [nagZ] -| AR456_13265 [ampR] (indirect effect)
- AR456_13270 [ampC] -| beta-Lactam antibiotics
- AR456_10005 [penP] -| beta-Lactam antibiotics

Genes
- AR456_04905: porin [K09476]
- AR456_07905: AmpG family muropeptide MFS transporter [K08218]
- AR456_11155: beta-hexosaminidase [K01207; EC 3.2.1.52]
- AR456_13265: LysR family transcriptional regulator [K17850]
- AR456_13270: hypothetical protein [K01467; EC 3.5.2.6]
- AR456_02520: peptide ABC transporter substrate-binding protein [K15580]
- AR456_02525: peptide ABC transporter substrate-binding protein [K15580]
- oppB (AR456_02515): oligopeptide transporter permease [K15581]
- AR456_02510: peptide ABC transporter permease [K15582]
- AR456_02505: microcin ABC transporter ATP-binding protein [K10823]
- AR456_10005: class A beta-lactamase [K17836; EC 3.5.2.6]
- AR456_06785: secretion protein HlyD [K03585]
- AR456_09200: hypothetical protein [K03585]
- AR456_18100: RND transporter [K03585]
- AR456_06780: multidrug transporter AcrB [K18138]
- AR456_13340: RND transporter [K18138]
- AR456_18310: type I secretion protein TolC [K12340]
- AR456_13350: type I secretion protein TolC [K12340]
- AR456_03130: penicillin-binding protein [K05366; EC 2.4.99.28, 3.4.16.4]
- AR456_11805: penicillin-binding protein 2 [K05515; EC 3.4.16.4]
- AR456_07460: cell division protein [K03587; EC 3.4.16.4]
